Cyanoamino acid metabolism - Shewanella pealeana
KEGG pathway spl00460
Organism: Shewanella pealeana (Prokaryotes > Bacteria > other Gammaproteobacteria > Shewanella)
Genes are placed on KEGG's reference pathway by orthology. The organism may not use every step.
Class: Metabolism > Metabolism of other amino acids

Reactions:
- alpha-Aminopropiononitrile => Alanine. alpha-Aminopropiononitrile + 2 H2O <=> Alanine + Ammonia (R03542, EC 3.5.5.1). Catalysed by nitrilase: Spea_2863.
- gamma-Amino-gamma-cyanobutanoate => Glutamate. gamma-Amino-gamma-cyanobutanoate + 2 H2O <=> Glutamate + Ammonia (R01887, EC 3.5.5.1). Catalysed by nitrilase: Spea_2863.
- L-Asparagine => L-Aspartate. L-Asparagine + H2O <=> L-Aspartate + Ammonia (R00485, EC 3.5.1.1). Catalysed by L-asparaginase: Spea_2254; L-asparaginase / beta-aspartyl-peptidase: Spea_2435.
- 3-Cyano-L-alanine => gamma-Glutamyl-beta-cyanoalanine. 3-Cyano-L-alanine + L-Glutamate <=> gamma-Glutamyl-beta-cyanoalanine + H2O (R03970, EC 2.3.2.2). Catalysed by gamma-glutamyltranspeptidase / glutathione hydrolase: Spea_1864.
- 3-Aminopropiononitrile => gamma-Glutamyl-beta-aminopropiononitrile. 3-Aminopropiononitrile + L-Glutamate <=> gamma-Glutamyl-beta-aminopropiononitrile + H2O (R03971, EC 2.3.2.2). Catalysed by gamma-glutamyltranspeptidase / glutathione hydrolase: Spea_1864.
- Dhurrin => (S)-4-Hydroxymandelonitrile. Dhurrin + H2O <=> (S)-4-Hydroxymandelonitrile + beta-D-Glucose (R10035, EC 3.2.1.21). Catalysed by beta-glucosidase: Spea_1439.
- Glycine <=> L-Serine. 5,10-Methylenetetrahydrofolate + Glycine + H2O <=> Tetrahydrofolate + L-Serine (R00945, EC 2.1.2.1). Catalysed by glycine hydroxymethyltransferase: Spea_1160.
- Prunasin => Mandelonitrile. Prunasin + H2O <=> Mandelonitrile + D-Glucose (R02558, EC 3.2.1.21). Catalysed by beta-glucosidase: Spea_1439.
- Amygdalin => Prunasin. Prunasin + D-Glucose <=> Amygdalin + H2O (R02985, EC 3.2.1.21). Catalysed by beta-glucosidase: Spea_1439.
- Lotaustralin => (2R)-2-Hydroxy-2-methylbutanenitrile. Lotaustralin + H2O <=> (2R)-2-Hydroxy-2-methylbutanenitrile + beta-D-Glucose (R10039, EC 3.2.1.21). Catalysed by beta-glucosidase: Spea_1439.
- Linamarin => Acetone cyanohydrin. Linamarin + H2O <=> Acetone cyanohydrin + beta-D-Glucose (R10040, EC 3.2.1.21). Catalysed by beta-glucosidase: Spea_1439.
